2003188.3 (emmamglass/ProbioticsAndWomensHealth): Peptidoglycan biosynthesis
Organism: Parolsenella catena
7 reactions and 8 genes.
The model file names no subsystems; reactions are grouped by the subsystem or pathway that their identifiers have in BiGG, VMH, KEGG or MetaCyc, so a group may be only a fragment of its pathway.
Identifiers like olo:ADJ70_02405 are KEGG genes, often of other species, which seem to stand in for this genome's matching genes.

reaction | equation | compartment | EC | gene rule | PMID
rxn02009_c: Udp-N-Acetylmuramoyl-L-Alanyl-D-Glutamate:L-Lysine Gamma-Ligase (Adp-Forming) | L-Lysine + UDP-N-acetylmuramoyl-L-alanyl-D-glutamate + ATP -> UDP-N-acetylmuramoyl-L-alanyl-D-glutamyl-L-lysine + ADP + Phosphate + H+ | cytosol | 6.3.2.7 | olo:ADJ70_02405 | -
rxn03140_c: Udp-N-Acetylmuramoyl-L-Alanyl-D-Glutamyl-L-Lysine:Alanyl-D-Alanine Ligase (Adp-Forming) | ATP + Ala-Ala + UDP-N-acetylmuramoyl-L-alanyl-D-glutamyl-L-lysine <-> UDP-N-acetylmuramoyl-L-alanyl-D-glutamyl-L-lysyl-D-alanyl-D-alanine + ADP + Phosphate + H+ | cytosol | 6.3.2.10 | slac:SKTS_14590 or pcat:Pcatena_06330 | -
rxn03901_c: Undecaprenyl-diphosphate phosphohydrolase | Bactoprenyl diphosphate + H2O -> Phosphate + 2 H+ + Undecaprenylphosphate | cytosol | 3.6.1.27 | pcat:Pcatena_02910 or bpsp:AH67_00815 | -
rxn03903_c: Udpmurac(Oyl-L-Ala-D-Gamma-Glu-L-Lys-D-Ala-D-Ala):Undecaprenyl-Phosphate Phospho-N-Acetylmuramoyl-Pentapeptide-Transferase | Undecaprenylphosphate + UDPMurAc(oyl-L-Ala-D-gamma-Glu-L-Lys-D-Ala-D-Ala) <-> MurAc(oyl-L-Ala-D-gamma-Glu-L-Lys-D-Ala-D-Ala)-diphospho- undecaprenol + UMP | cytosol | 2.7.8.13 | pcat:Pcatena_06340 | -
rxn03904_c: Udp-N-Acetylmuramoyl-L-Alanyl-Gamma-D-Glutamyl-Meso-2,6-Diaminopimeloyl-D-Alanyl-D-Alanine:Undecaprenyl-Phosphate Phospho-N-Acetylmuramoyl-Pentapeptide-Transferase | UDP-N-acetylmuramoyl-L-alanyl-D-glutamyl-6-carboxy-L-lysyl-D-alanyl- D-alanine + Undecaprenylphosphate <-> Undecaprenyl-diphospho-N-acetylmuramoyl-L-alanyl-D-glutamyl-meso-2-6-diaminopimeloyl-D-alanyl-D-alanine + UMP | cytosol | 2.7.8.13 | pcat:Pcatena_06340 | -
rxn03408_c: Udp-N-Acetyl-D-Glucosamine:Undecaprenyl-Diphospho-N-Acetylmuramoyl-L-Alanyl-Gamma-D-Glutamyl-Meso-2,6-Diaminopimeloyl-D-Alanyl-D-Alanine 4-Beta-N-Acetylglucosaminlytransferase | UDP-N-acetylglucosamine + Undecaprenyl-diphospho-N-acetylmuramoyl-L-alanyl-D-glutamyl-meso-2-6-diaminopimeloyl-D-alanyl-D-alanine <-> Undecaprenyl-diphospho-N-acetylmuramoyl--N-acetylglucosamine-L-ala-D-glu-meso-2-6-diaminopimeloyl-D-ala-D-ala + UDP | cytosol | 2.4.1.227 | lxy:O159_16300 or pcat:Pcatena_06370 | -
rxn03933_c: Udp-N-Acetyl-D-Glucosamine:N-Acetyl-Alpha-D-Muramyl(Oyl-L-Ala-Gamma-D-Glu-L-Lys-D-Ala-D-Ala)-Diphosphoundecaprenol 4-Beta-N-Acetylglucosaminlytransferase | UDP-N-acetylglucosamine + MurAc(oyl-L-Ala-D-gamma-Glu-L-Lys-D-Ala-D-Ala)-diphospho- undecaprenol <-> Undecaprenyl-diphospho-N-acetylmuramoyl-(N-acetylglucosamine)-L-alanyl-gamma-D-glutamyl-L-lysyl-D-alanyl-D-alanine + UDP | cytosol | 2.4.1.227 | lxy:O159_16300 or pcat:Pcatena_06370 | -

Genes: pcat:Pcatena_06340, lxy:O159_16300, pcat:Pcatena_06370, olo:ADJ70_02405, pcat:Pcatena_02910, bpsp:AH67_00815, slac:SKTS_14590, pcat:Pcatena_06330